Murein Recycling in Oceanisphaera profunda SM1222
Subsystem of EMBL GEMs Oceanisphaera profunda SM1222, a genome-scale metabolic model of Oceanisphaera profunda SM1222. It holds 29 reactions and 24 genes.
The model file names no subsystems; reactions are grouped by the subsystem or pathway that their identifiers have in BiGG, VMH, KEGG or MetaCyc, so a group may be only a fragment of its pathway.

reaction | equation | compartment | EC | gene rule | PMID
ALAALAD: D-alanine-D-alanine dipeptidase | D-Alanyl-D-alanine + H2O → 2 D-Alanine | cytosol | 3.4.13.22 | WP_087037415.1 | -
LALGP: L-alanyl-gamma-L-glutamate peptidase | L-alanine-L-glutamate + H2O → L-Alanine + L-Glutamate | cytosol | 3.4.13.18 | WP_087037592.1 | -
MDDEP2pp: Murein D,D-endopeptidase (murein3px4p) (periplasm) | H2O + Two disacharide linked murein units, tripeptide crosslinked tetrapeptide (A2pm->D-ala) (middle of chain) → Two linked disacharide tetrapeptide and tripeptide murein units (uncrosslinked, middle of chain) | periplasm | - | WP_087034929.1 or WP_087037338.1 or WP_087038824.1 | -
MLTGY2pp: Murein lytic transglycosylase (murein4p3p) (periplasm) | Two linked disacharide tetrapeptide and tripeptide murein units (uncrosslinked, middle of chain) → N-Acetyl-D-glucosamine(anhydrous)N-Acetylmuramyl-tripeptide + N-Acetyl-D-glucosamine(anhydrous)N-Acetylmuramyl-tetrapeptide | periplasm | - | WP_087034935.1 or WP_087037301.1 or WP_087037651.1 or WP_087037956.1 or WP_087038769.1 | -
AGM3PApp: N-Acetyl-D-glucosamine(anhydrous)N-Acetylmuramyl-tripeptide amidase (periplasm) | N-Acetyl-D-glucosamine(anhydrous)N-Acetylmuramyl-tripeptide + H2O → L-alanine-D-glutamate-meso-2,6-diaminoheptanedioate + N-Acetyl-D-glucosamine(anhydrous)N-Acetylmuramic acid | periplasm | - | WP_087037241.1 | -
AGMt2pp: GlcNAc-anhMurNAc transport in via proton symport (periplasm) | N-Acetyl-D-glucosamine(anhydrous)N-Acetylmuramic acid [periplasm] + H+ [periplasm] → N-Acetyl-D-glucosamine(anhydrous)N-Acetylmuramic acid [cytosol] + H+ [cytosol] | several | - | WP_087037553.1 | -
AGMH: N-Acetyl-D-glucosamine(anhydrous)N-Acetylmuramyl beta -1,4-N-acetylglucosaminidase | N-Acetyl-D-glucosamine(anhydrous)N-Acetylmuramic acid + H2O → N-Acetyl-D-glucosamine + 1,6-anhydrous-N-Acetylmuramate | cytosol | - | WP_087034676.1 | -
ACGAMK: N-acetylglucosamine kinase | N-Acetyl-D-glucosamine + ATP → N-Acetyl-D-glucosamine 6-phosphate + ADP + H+ | cytosol | 2.7.1.59 | WP_087038237.1 | -
ANHMK: 1,6-anhydrous-N-Acetylmuramate kinase | 1,6-anhydrous-N-Acetylmuramate + ATP + H2O → N-acetylmuramate 6-phosphate + ADP + H+ | cytosol | - | WP_087036255.1 | -
AGM3Pt2pp: GlcNAc-anhMurNAc tripeptide transport in via proton symport (periplasm) | N-Acetyl-D-glucosamine(anhydrous)N-Acetylmuramyl-tripeptide [periplasm] + H+ [periplasm] → N-Acetyl-D-glucosamine(anhydrous)N-Acetylmuramyl-tripeptide [cytosol] + H+ [cytosol] | several | - | WP_087037553.1 | -
AGM3PA: N-Acetyl-D-glucosamine(anhydrous)N-Acetylmuramyl-tripeptide amidase | N-Acetyl-D-glucosamine(anhydrous)N-Acetylmuramyl-tripeptide + H2O → L-alanine-D-glutamate-meso-2,6-diaminoheptanedioate + N-Acetyl-D-glucosamine(anhydrous)N-Acetylmuramic acid | cytosol | - | WP_087038621.1 | -
UM3PL: UDP-N-acetylmuramate:L-alanyl-gamma-D-glutamyl-meso-diaminopimelate ligase | L-alanine-D-glutamate-meso-2,6-diaminoheptanedioate + ATP + UDP-N-acetylmuramate → ADP + H+ + Phosphate + UDP-N-acetylmuramoyl-L-alanyl-D-gamma-glutamyl-meso-2,6-diaminopimelate | cytosol | - | WP_087035404.1 | -
AGM3PH: N-Acetyl-D-glucosamine(anhydrous)N-Acetylmuramyl-tripeptide beta -1,4-N-acetylglucosaminidase | N-Acetyl-D-glucosamine(anhydrous)N-Acetylmuramyl-tripeptide + H2O → N-Acetyl-D-glucosamine + 1,6-anhydrous-N-Acetylmuramyl-tripeptide | cytosol | - | WP_087034676.1 | -
AM3PA: Anhydrous-N-Acetylmuramyl-tripeptide amidase | 1,6-anhydrous-N-Acetylmuramyl-tripeptide + H2O → L-alanine-D-glutamate-meso-2,6-diaminoheptanedioate + 1,6-anhydrous-N-Acetylmuramate | cytosol | - | WP_087038621.1 | -
AGM4PApp: N-Acetyl-D-glucosamine(anhydrous)N-Acetylmuramyl-tetrapeptide amidase (periplasm) | N-Acetyl-D-glucosamine(anhydrous)N-Acetylmuramyl-tetrapeptide + H2O → L-alanine-D-glutamate-meso-2,6-diaminoheptanedioate-D-alanine + N-Acetyl-D-glucosamine(anhydrous)N-Acetylmuramic acid | periplasm | - | WP_087037241.1 | -
AGM4Pt2pp: GlcNAc-anhMurNAc tetrapeptide transport in via proton symport (periplasm) | N-Acetyl-D-glucosamine(anhydrous)N-Acetylmuramyl-tetrapeptide [periplasm] + H+ [periplasm] → N-Acetyl-D-glucosamine(anhydrous)N-Acetylmuramyl-tetrapeptide [cytosol] + H+ [cytosol] | several | - | WP_087037553.1 | -
AGM4PA: N-Acetyl-D-glucosamine(anhydrous)N-Acetylmuramyl-tetrapeptide amidase | N-Acetyl-D-glucosamine(anhydrous)N-Acetylmuramyl-tetrapeptide + H2O → L-alanine-D-glutamate-meso-2,6-diaminoheptanedioate-D-alanine + N-Acetyl-D-glucosamine(anhydrous)N-Acetylmuramic acid | cytosol | - | WP_087038621.1 | -
UM4PL: UDP-N-acetylmuramate:L-alanyl-gamma-D-glutamyl-meso-diaminopimelate-D-alanine ligase | L-alanine-D-glutamate-meso-2,6-diaminoheptanedioate-D-alanine + ATP + UDP-N-acetylmuramate → ADP + H+ + Phosphate + UDP-N-acetylmuramoyl-L-alanyl-D-gamma-glutamyl-meso-2,6-diaminopimelate-D-alanine | cytosol | - | WP_087035404.1 | -
UM4PCP: UDP-N-acetylmuramoyl-L-alanyl-D-gamma-glutamyl-meso-2,6-diaminopimelate-D-alanine L,D-carboxypeptidase | H2O + UDP-N-acetylmuramoyl-L-alanyl-D-gamma-glutamyl-meso-2,6-diaminopimelate-D-alanine → D-Alanine + UDP-N-acetylmuramoyl-L-alanyl-D-gamma-glutamyl-meso-2,6-diaminopimelate | cytosol | - | - | -
AGM4PH: N-Acetyl-D-glucosamine(anhydrous)N-Acetylmuramyl-tetrapeptide beta -1,4-N-acetylglucosaminidase | N-Acetyl-D-glucosamine(anhydrous)N-Acetylmuramyl-tetrapeptide + H2O → N-Acetyl-D-glucosamine + 1,6-anhydrous-N-Acetylmuramyl-tetrapeptide | cytosol | - | WP_087034676.1 | -
AM4PA: Anhydrous-N-Acetylmuramyl-tetrapeptide amidase | 1,6-anhydrous-N-Acetylmuramyl-tetrapeptide + H2O → L-alanine-D-glutamate-meso-2,6-diaminoheptanedioate-D-alanine + 1,6-anhydrous-N-Acetylmuramate | cytosol | - | WP_087038621.1 | -
MDDEP3pp: Murein D,D-endopeptidase (murein5px4p) (periplasm) | H2O + Two disacharide linked murein units, pentapeptide crosslinked tetrapeptide (A2pm->D-ala) (middle of chain) → Two linked disacharide pentapeptide and tetrapeptide murein units (uncrosslinked, middle of chain) | periplasm | - | WP_087034929.1 or WP_087037338.1 or WP_087038824.1 | -
MDDEP4pp: Murein D,D-endopeptidase (murein4px4px4p) (periplasm) | H2O + Three disacharide linked murein units (tetrapeptide crosslinked tetrapeptide (A2pm->D-ala) & tetrapeptide corsslinked tetrapeptide (A2pm->D-ala)) (middle of chain) → Three disacharide linked murein units (tetrapeptide crosslinked tetrapeptide (A2pm->D-ala), one uncrosslinked tetrapaptide) (middle of chain) | periplasm | - | WP_087034929.1 or WP_087037338.1 or WP_087038824.1 | -
MLTGY4pp: Murein lytic transglycosylase (murein4px4p4p) (periplasm) | Three disacharide linked murein units (tetrapeptide crosslinked tetrapeptide (A2pm->D-ala), one uncrosslinked tetrapaptide) (middle of chain) → N-Acetyl-D-glucosamine(anhydrous)N-Acetylmuramyl-tetrapeptide + Two disacharide linked murein units, tetrapeptide corsslinked tetrapeptide (A2pm->D-ala) (middle of chain) | periplasm | - | WP_087034935.1 or WP_087037301.1 or WP_087037651.1 or WP_087037956.1 or WP_087038769.1 | -
MDDEP1pp: Murein D,D-endopeptidase (murein4px4p) (periplasm) | H2O + Two disacharide linked murein units, tetrapeptide corsslinked tetrapeptide (A2pm->D-ala) (middle of chain) → Two linked disacharide tetrapeptide murein units (uncrosslinked, middle of chain) | periplasm | - | WP_087034929.1 or WP_087037338.1 or WP_087038824.1 | -
MLTGY1pp: Murein lytic transglycosylase (murein4p4p) (periplasm) | Two linked disacharide tetrapeptide murein units (uncrosslinked, middle of chain) → 2 N-Acetyl-D-glucosamine(anhydrous)N-Acetylmuramyl-tetrapeptide | periplasm | - | WP_087034935.1 or WP_087037301.1 or WP_087037651.1 or WP_087037956.1 or WP_087038769.1 | -
MLDEP1pp: Murein L,D-endopeptidase (murein3px3p) (periplasm) | H2O + Two disacharide linked murein units, tripeptide crosslinked tripeptide (A2pm->A2pm) (middle of chain) → Two linked disacharide tripeptide murein units (uncrosslinked, middle of chain) | periplasm | - | WP_087034442.1 or WP_087034975.1 or WP_087035076.1 or WP_087036841.1 or WP_087037053.1 or WP_087037167.1 or WP_087038375.1 | -
MLTGY3pp: Murein lytic transglycosylase (murein3p3p) (periplasm) | Two linked disacharide tripeptide murein units (uncrosslinked, middle of chain) → 2 N-Acetyl-D-glucosamine(anhydrous)N-Acetylmuramyl-tripeptide | periplasm | - | WP_087034935.1 or WP_087037301.1 or WP_087037651.1 or WP_087037956.1 or WP_087038769.1 | -
MLDEP2pp: Murein L,D-endopeptidase (murein5px3p) (periplasm) | H2O + Two disacharide linked murein units, pentapeptide corsslinked tripeptide (A2pm->A2pm) (middle of chain) → Two linked disacharide pentapeptide and tripeptide murein units (uncrosslinked, middle of chain) | periplasm | - | WP_087034442.1 or WP_087034975.1 or WP_087035076.1 or WP_087036841.1 or WP_087037053.1 or WP_087037167.1 or WP_087038375.1 | -

Genes: WP_087038237.1, WP_087038621.1, WP_087037241.1, WP_087034676.1, WP_087037553.1, WP_087037415.1, WP_087036255.1, WP_087037592.1, WP_087034929.1, WP_087037338.1, WP_087038824.1, WP_087034442.1, WP_087034975.1, WP_087035076.1, WP_087036841.1, WP_087037053.1, WP_087037167.1, WP_087038375.1, WP_087034935.1, WP_087037301.1, WP_087037651.1, WP_087037956.1, WP_087038769.1, WP_087035404.1